Dimethylallyl diphosphate biosynthesis in Vibrio ruber DSM 16370

Class: Isoprenoid biosynthesis. Proteins placed by automatic annotation (unreviewed entries).

Sub-pathway: dimethylallyl diphosphate from (2E)-4-hydroxy-3-methylbutenyl diphosphate
Step 1 of 1: 4-hydroxy-3-methylbut-2-enyl diphosphate reductase (EC 1.17.7.4). Genes: ispH (VR7878_00517, A0A1R4LBA2)
  isopentenyl diphosphate + 2 oxidized [2Fe-2S]-[ferredoxin] + H2O = (2E)-4-hydroxy-3-methylbut-2-enyl diphosphate + 2 reduced [2Fe-2S]-[ferredoxin] + 2 H(+) [RHEA:24488]
  dimethylallyl diphosphate + 2 oxidized [2Fe-2S]-[ferredoxin] + H2O = (2E)-4-hydroxy-3-methylbut-2-enyl diphosphate + 2 reduced [2Fe-2S]-[ferredoxin] + 2 H(+) [RHEA:24825]
